Crassaminicella indica 143-21

Carbohydrate-active enzymes of this genome, by CAZy family (locus or protein name [GenBank protein]).
Taxonomy ID: 2855394
Lineage: cellular organisms; Bacteria; Bacillati; Bacillota; Clostridia; Eubacteriales; Clostridiaceae; Crassaminicella
Glycoside Hydrolases (GH) in 12 proteins; GlycosylTransferases (GT) in 21 proteins; Carbohydrate Esterases (CE) in 4 proteins; Carbohydrate-Binding Modules (CBM) in 7 proteins

GH4 (1): KVH43_05270 [QXM07117.1]
GH18 (2): KVH43_02180 [QXM06578.1]; KVH43_01245 [QXM06429.1]
GH23 (2): KVH43_10250 [QXM05739.1]; KVH43_10220 [QXM05734.1]
GH26 (1): KVH43_07890 [QXM05316.1]
GH31 (1): KVH43_00995 [QXM06386.1]
GH77 (1): KVH43_00990 (MalQ) [QXM06385.1]
GHnc (1): KVH43_09120 [QXM05533.1]
GT2 (7): KVH43_00750 [QXM06348.1]; KVH43_02860 [QXM06678.1]; KVH43_02890 [QXM06683.1]; KVH43_08330 [QXM05394.1]; KVH43_08325 [QXM05393.1]; KVH43_12115 [QXM06080.1]; KVH43_00720 [QXM06342.1]
GT4 (4): KVH43_02865 [QXM06679.1]; KVH43_02925 [QXM06690.1]; KVH43_11485 [QXM05967.1]; KVH43_02870 [QXM06680.1]
GT26 (1): KVH43_07925 [QXM07427.1]
GT28 (2): KVH43_10670 (MurG) [QXM05814.1]; KVH43_08755 [QXM05471.1]
GT35 (1): KVH43_00985 [QXM06384.1]
GT51 (1): KVH43_00220 [QXM06304.1]
GT84+GH189+GH94 (1): KVH43_08015 [QXM05338.1]
GT119 (3): KVH43_10665 (SpovE) [QXM05813.1]; KVH43_10370 (RodA) [QXM05762.1]; KVH43_01075 [QXM07359.1]
GTnc (1): KVH43_07190 (PseG) [QXM05182.1]
CE4 (3): KVH43_09255 (PdaB) [QXM05558.1]; KVH43_06680 [QXM05090.1]; KVH43_12205 [QXM06097.1]
CE9 (1): KVH43_00020 (NagA) [QXM06267.1]
CBM50 (5): KVH43_05530 [QXM07402.1]; KVH43_03455 [QXM06792.1]; KVH43_01160 (SafA) [QXM06413.1]; KVH43_09075 [QXM05524.1]; KVH43_08895 [QXM05494.1]
CBM50+CBM50+CBM50 (1): KVH43_07945 [QXM05324.1]
CBM50+GH18 (1): KVH43_08380 [QXM05403.1]